A KEGG organism pathway
Organism: Staphylococcus pasteuri (Prokaryotes > Bacteria > Bacilli > Staphylococcus)
The steps and any description are KEGG's general ones. This genome's genes are matched to them by orthology.

## Reactions
- D-Glucose 1-phosphate <=> D-Glucose 6-phosphate (R08639, EC 5.4.2.2). Catalysed by phosphoglucomutase: STP1_0981.
- 1D-myo-Inositol 3-phosphate => myo-Inositol. 1D-myo-Inositol 3-phosphate + H2O <=> myo-Inositol + Orthophosphate (R01187, EC 3.1.3.25). Catalysed by myo-inositol-1(or 4)-monophosphatase: STP1_0792, STP1_2165.
- D-Glucose => D-Glucose 6-phosphate. ATP + D-Glucose <=> ADP + D-Glucose 6-phosphate (R00299, EC 2.7.1.2). Catalysed by glucokinase: STP1_0125.

This pathway is Streptomycin biosynthesis - Staphylococcus pasteuri.
KEGG pathway spas00521
Class: Metabolism > Biosynthesis of other secondary metabolites
